A KEGG organism pathway
Organism: Thermaerobacter composti (Prokaryotes > Bacteria > Clostridia > Thermaerobacter)
Projected from a reference pathway through KEGG orthologs, so not all of it need apply to this organism.
Only part of this genome's gene assignments is listed here.

Reactions
1D-myo-Inositol 3-phosphate => myo-Inositol. 1D-myo-Inositol 3-phosphate + H2O <=> myo-Inositol + Orthophosphate (R01187, EC 3.1.3.25). Catalysed by myo-inositol-1(or 4)-monophosphatase: Q5761_03770.
Inositol 1-phosphate => myo-Inositol. Inositol 1-phosphate + H2O <=> myo-Inositol + Orthophosphate (R01185, EC 3.1.3.25). Catalysed by myo-inositol-1(or 4)-monophosphatase: Q5761_03770.
Glycerone phosphate => D-Glyceraldehyde 3-phosphate. D-Glyceraldehyde 3-phosphate <=> Glycerone phosphate (R01015, EC 5.3.1.1). Catalysed by triosephosphate isomerase (TIM): tpiA (Q5761_11640).
1D-myo-Inositol 3-phosphate => CDP-1L-myo-inositol. CTP + 1D-myo-Inositol 3-phosphate <=> Diphosphate + CDP-1L-myo-inositol (R09669, EC 2.7.7.74). Catalysed by 1L-myo-inositol 1-phosphate cytidylyltransferase / CDP-L-myo-inositol myo-inositolphosphotransferase: Q5761_00445.
CDP-1L-myo-inositol + 1D-myo-Inositol 3-phosphate => Bis(1L-myo-inositol)-3,1'-phosphate 1-phosphate. CDP-1L-myo-inositol + 1D-myo-Inositol 3-phosphate <=> CMP + Bis(1L-myo-inositol)-3,1'-phosphate 1-phosphate (R09670, EC 2.7.8.34). Catalysed by 1L-myo-inositol 1-phosphate cytidylyltransferase / CDP-L-myo-inositol myo-inositolphosphotransferase: Q5761_00445.
myo-Inositol 4-phosphate => myo-Inositol. myo-Inositol 4-phosphate + H2O <=> myo-Inositol + Orthophosphate (R01186, EC 3.1.3.25). Catalysed by myo-inositol-1(or 4)-monophosphatase: Q5761_03770.
D-Glucose 6-phosphate <=> 1D-myo-Inositol 3-phosphate (R07324, EC 5.5.1.4). Catalysed by myo-inositol-1-phosphate synthase: Q5761_00440.

This pathway is Inositol phosphate metabolism - Thermaerobacter composti.
KEGG pathway tcp00562
Class: Metabolism > Carbohydrate metabolism
